Ribosome biogenesis in eukaryotes - Argiope bruennichi (wasp spider)
KEGG pathway abru03008
Organism: Argiope bruennichi (wasp spider) (Eukaryotes > Animals > other Arthropods > Chelicerates)
The steps and any description are KEGG's general ones. This genome's genes are matched to them by orthology.
Class: Genetic Information Processing > Translation

[Genes]
CkIIbeta (129963291): casein kinase II subunit beta [K03115]
CkIIalpha (129985158): casein kinase II subunit alpha isoform X1 [K03097; EC 2.7.11.1]
Mat89Ba (129966374): nucleolar protein 6-like [K14544]
129975929: ribosomal RNA-processing protein 7 homolog A-like [K14545]
129958703: WD repeat-containing protein 43-like [K14546]
129975034: WD repeat-containing protein 43-like [K14546]
l(3)72Dn (129968931): U3 small nucleolar RNA-associated protein 4 homolog [K14548]
129969558: U3 small nucleolar RNA-associated protein 15 homolog [K14549]
l(2)k09022 (129965840): HEAT repeat-containing protein 1-like [K14550]
l(2)05287 (129969535): WD repeat-containing protein 75-like [K14552]
wcd (129969542): U3 small nucleolar RNA-associated protein 18 homolog isoform X1 [K14553]
129988655: WD repeat-containing protein 36-like [K14554]
129955812: transducin beta-like protein 3 [K14555]
129984718: WD repeat-containing protein 3-like [K14556]
129980928: U3 small nucleolar RNA-associated protein 6 homolog [K14557]
129961937: periodic tryptophan protein 2 homolog [K14558]
129977119: U3 small nucleolar ribonucleoprotein protein MPP10-like [K14559]
129981321: U3 small nucleolar ribonucleoprotein protein IMP3-like [K14560]
129988388: U3 small nucleolar ribonucleoprotein protein IMP4-like [K14561]
129958894: rRNA 2'-O-methyltransferase fibrillarin-like [K14563; EC 2.1.1.-]
Fib (129963315): rRNA 2'-O-methyltransferase fibrillarin-like [K14563; EC 2.1.1.-]
129967167: nucleolar protein 56-like [K14564]
129988387: nucleolar protein 56-like [K14564]
129988981: nucleolar protein 56-like isoform X1 [K14564]
nop5 (129989384): nucleolar protein 58-like [K14565]
hoip (129989381): NHP2-like protein 1 homolog [K12845]
Nop60B (129988223): H/ACA ribonucleoprotein complex subunit 4-like [K11131; EC 5.4.99.-]
NHP2 (129967954): H/ACA ribonucleoprotein complex subunit 2-like protein [K11129]
129972828: H/ACA ribonucleoprotein complex subunit 1-like [K11128]
Nop10 (129969055): H/ACA ribonucleoprotein complex subunit 3-like [K11130]
Bka (129981986): rRNA-processing protein FCF1 homolog [K14566]
drosha (129980522): ribonuclease 3-like isoform X1 [K03685; EC 3.1.26.3]
129966140: ribosomal RNA small subunit methyltransferase NEP1-like [K14568; EC 2.1.1.260]
129981789: ribosome biogenesis protein BMS1 homolog [K14569]
129991469: RNA cytidine acetyltransferase-like [K14521; EC 2.3.1.-]
129974988: RNA cytidine acetyltransferase-like isoform X1 [K14521; EC 2.3.1.-]
l(1)G0020 (129976540): RNA cytidine acetyltransferase-like [K14521; EC 2.3.1.-]
Rtc1 (129975810): RNA 3'-terminal phosphate cyclase-like protein [K11108]
Pop1 (129989435): ribonucleases P/MRP protein subunit POP1-like [K01164; EC 3.1.26.5]
Pop4 (129989238): ribonuclease P protein subunit p29-like [K03538; EC 3.1.26.5]
Rpp25 (129960891): ribonuclease P protein subunit p25-like protein [K14525; EC 3.1.26.5]
Rpp20 (129971739): ribonuclease P protein subunit p20-like [K14527; EC 3.1.26.5]
Rpp30 (129968779): ribonuclease P protein subunit p30-like [K03539; EC 3.1.26.5]
129984654: ribonuclease P protein subunit p40-like [K14530; EC 3.1.26.5]
129966641: RNA exonuclease 1 homolog [K14570; EC 3.1.-.-]
Rexo5 (129989474): RNA exonuclease 5-like [K14570; EC 3.1.-.-]
prage (129972794): exonuclease GOR-like [K14570; EC 3.1.-.-]
pcm (129981063): 5'-3' exoribonuclease 1-like [K12618; EC 3.1.13.-]
Rat1 (129968251): 5'-3' exoribonuclease 2-like [K12619; EC 3.1.13.-]
Non1 (129963225): GTP-binding protein 4-like [K06943]
Ns2 (129974978): uncharacterized protein LOC129974978 [K14537]
Ns1 (129957023): guanine nucleotide-binding protein-like 3 homolog [K14538]
129968841: nuclear valosin-containing protein-like [K14571]
129976279: midasin-like isoform X1 [K14572]
129985228: RNA-binding protein 28-like [K14573]
129962079: RNA-binding protein NOB1-like [K11883]
129965866: GTP-binding nuclear protein Ran-like [K07936]
129969268: GTP-binding nuclear protein Ran [K07936]
emb (129983706): exportin-1-like [K14290]
Nmd3 (129975607): 60S ribosomal export protein NMD3-like [K07562]
129981368: nuclear RNA export factor 1-like [K14284]
Nxt1 (129963907): NTF2-related export protein 2-like [K14285]
eIF6 (129965765): eukaryotic translation initiation factor 6-like [K03264]
Sbds (129980953): ribosome maturation protein SBDS-like [K14574]
129989732: elongation factor-like GTPase 1 isoform X1 [K14536; EC 3.6.5.-]
Ns3 (129988417): large subunit GTPase 1 homolog [K14539; EC 3.6.1.-]
129983707: ribosome biogenesis protein SPATA5-like isoform X1 [K14575]
129968671: ribosome biogenesis protein SPATA5-like isoform X1 [K14575]
Ak6 (129957082): adenylate kinase isoenzyme 6-like [K18532; EC 2.7.4.3]
RIOK1 (129972534): serine/threonine-protein kinase RIO1-like [K07178; EC 2.7.11.1]
RIOK2 (129974159): uncharacterized protein LOC129974159 [K07179; EC 2.7.11.1]
